Organism: Triticum dicoccoides
Source: MapMan bin assignment (PLAZA 5.0)

Genes assigned to this bin (2):
- LOC119285347 (elongator complex protein 6-like)
- TRIDC4BG035790

MapMan bin: RNA biosynthesis > RNA polymerase II-dependent transcription > transcription elongation > ELONGATOR transcription elongation complex > component ELP6
Identifier: 15.3.5.2.6
Parent bin: RNA biosynthesis > RNA polymerase II-dependent transcription > transcription elongation > ELONGATOR transcription elongation complex
